AGORA2 Paraprevotella xylaniphila YIT 11841: Transport, periplasmatic (part 3 of 3)
Organism: Paraprevotella xylaniphila YIT 11841
507 reactions.
Reactions are grouped by the subsystem they have in other AGORA2 strains.

- Metronidazole Beta-D-Glucuronide [extracellular] <-> Metronidazole Beta-D-Glucuronide [periplasm]. Metronidazole Beta-D-Glucuronide diffusion extracellular to periplasm, no gene assigned.
- Metronidazole [extracellular] <-> Metronidazole [periplasm]. Metronidazole diffusion extracellular to periplasm, no gene assigned.
- Sodium [extracellular] <-> Sodium [periplasm]. Sodium diffusion extracellular to periplasm, no gene assigned.
- H+ [periplasm] + Sodium [cytoplasm] <-> H+ [cytoplasm] + Sodium [periplasm]. Sodium Proton Antiporter (H:Na Is 1:1), periplasmatic, no gene assigned.
- H+ [cytoplasm] + Nicotinamide [cytoplasm] <-> H+ [periplasm] + Nicotinamide [periplasm]. Nicotinamide transport by proton symport reversible, periplasmatic, no gene assigned.
- Nicotinamide [extracellular] <-> Nicotinamide [periplasm]. Nicotinamide diffusion extracellular to periplasm, no gene assigned.
- Ammonium [periplasm] <-> Ammonium [cytoplasm]. Transport of Ammonium ion, periplasmatic, no gene assigned.
- Ammonium [extracellular] <-> Ammonium [periplasm]. Ammonium diffusion extracellular to periplasm, no gene assigned.
- Nisoldipine (M5) Glucuronide [extracellular] <-> Nisoldipine (M5) Glucuronide [periplasm]. Nisoldipine (M5) Glucuronide diffusion extracellular to periplasm, no gene assigned.
- Nisoldipine (M5) [extracellular] <-> Nisoldipine (M5) [periplasm]. Nisoldipine (M5) diffusion extracellular to periplasm, no gene assigned.
- Norverapamil Glucuronide [extracellular] <-> Norverapamil Glucuronide [periplasm]. Norverapamil Glucuronide diffusion extracellular to periplasm, no gene assigned.
- Norverapamil [extracellular] <-> Norverapamil [periplasm]. Norverapamil diffusion extracellular to periplasm, no gene assigned.
- N-Hydroxylated Phenacetin Glucuronide [extracellular] <-> N-Hydroxylated Phenacetin Glucuronide [periplasm]. N-Hydroxylated Phenacetin Glucuronide diffusion extracellular to periplasm, no gene assigned.
- N-Hydroxylated Phenacetin [extracellular] <-> N-Hydroxylated Phenacetin [periplasm]. N-Hydroxylated Phenacetin diffusion extracellular to periplasm, no gene assigned.
- O2 [extracellular] <-> O2 [periplasm]. O2 diffusion extracellular to periplasm, no gene assigned.
- O2 [periplasm] <-> O2 [cytoplasm]. O2 Transport (Diffusion), periplasmatic, no gene assigned.
- octadecanoate (n-C18:0) [extracellular] <-> octadecanoate (n-C18:0) [periplasm]. octadecanoate (n-C18:0) diffusion extracellular to periplasm, no gene assigned.
- H+ [periplasm] + octadecanoate (n-C18:0) [periplasm] -> H+ [cytoplasm] + octadecanoate (n-C18:0) [cytoplasm]. Octadecanoate transport via proton symport, periplasmatic, no gene assigned.
- O-Desmethylepigalantamine Glucuronide [extracellular] <-> O-Desmethylepigalantamine Glucuronide [periplasm]. O-Desmethylepigalantamine Glucuronide diffusion extracellular to periplasm, no gene assigned.
- O-Desmethylepigalantamine [extracellular] <-> O-Desmethylepigalantamine [periplasm]. O-Desmethylepigalantamine diffusion extracellular to periplasm, no gene assigned.
- O-Desmethylgalantamine Glucuronide [extracellular] <-> O-Desmethylgalantamine Glucuronide [periplasm]. O-Desmethylgalantamine Glucuronide diffusion extracellular to periplasm, no gene assigned.
- O-Desmethylgalantamine [extracellular] <-> O-Desmethylgalantamine [periplasm]. O-Desmethylgalantamine diffusion extracellular to periplasm, no gene assigned.
- Etravarine Monohydroxylated Glucuronide (M7) [extracellular] <-> Etravarine Monohydroxylated Glucuronide (M7) [periplasm]. Etravarine Monohydroxylated Glucuronide (M7) diffusion extracellular to periplasm, no gene assigned.
- Etravarine Monohydroxylated (M1, M2, M3) [extracellular] <-> Etravarine Monohydroxylated (M1, M2, M3) [periplasm]. Etravarine Monohydroxylated (M1, M2, M3) diffusion extracellular to periplasm, no gene assigned.
- Phenobarbital O-Glucuronide [extracellular] <-> Phenobarbital O-Glucuronide [periplasm]. Phenobarbital O-Glucuronide diffusion extracellular to periplasm, no gene assigned.
- P-Hydroxyphenobarbital [extracellular] <-> P-Hydroxyphenobarbital [periplasm]. P-Hydroxyphenobarbital diffusion extracellular to periplasm, no gene assigned.
- Lead [extracellular] <-> Lead [periplasm]. Lead diffusion extracellular to periplasm, no gene assigned.
- ATP [cytoplasm] + H2O [cytoplasm] + Lead [cytoplasm] -> ADP [cytoplasm] + H+ [cytoplasm] + Lead [periplasm] + phosphate [cytoplasm]. Lead (Pb+2) ABC transporter, periplasmatic, no gene assigned.
- p-Cresol [extracellular] <-> p-Cresol [periplasm]. p-Cresol diffusion extracellular to periplasm, no gene assigned.
- H+ [periplasm] + p-Cresol [periplasm] <-> H+ [cytoplasm] + p-Cresol [cytoplasm]. p-cresol transport via proton symport, periplasmatic, no gene assigned.
- Protoheme [extracellular] <-> Protoheme [periplasm]. Protoheme diffusion extracellular to periplasm, no gene assigned.
- ATP [cytoplasm] + H2O [cytoplasm] + Protoheme [periplasm] -> ADP [cytoplasm] + H+ [cytoplasm] + Protoheme [cytoplasm] + phosphate [cytoplasm]. Heme transport via ABC system, periplasmatic, no gene assigned.
- L-phenylalanine [extracellular] <-> L-phenylalanine [periplasm]. L-phenylalanine diffusion extracellular to periplasm, no gene assigned.
- 3-(3-Hydroxyphenyl)Propionate Glucuronide [extracellular] <-> 3-(3-Hydroxyphenyl)Propionate Glucuronide [periplasm]. 3-(3-Hydroxyphenyl)Propionate Glucuronide diffusion extracellular to periplasm, no gene assigned.
- p-hydroxyphenylpropionic acid [extracellular] <-> p-hydroxyphenylpropionic acid [periplasm]. p-hydroxyphenylpropionic acid diffusion extracellular to periplasm, no gene assigned.
- Phenacetin Glucuronide [extracellular] <-> Phenacetin Glucuronide [periplasm]. Phenacetin Glucuronide diffusion extracellular to periplasm, no gene assigned.
- Pimelate [extracellular] <-> Pimelate [periplasm]. Pimelate diffusion extracellular to periplasm, no gene assigned.
- Pimelate [periplasm] <-> Pimelate [cytoplasm]. pimelate transport via diffusion, reversible, periplasmatic, no gene assigned.
- H+ [periplasm] + phosphate [periplasm] -> H+ [cytoplasm] + phosphate [cytoplasm]. PIt6b irreversible, periplasmatic, no gene assigned.
- 3 Sodium [periplasm] + phosphate [periplasm] -> 3 Sodium [cytoplasm] + phosphate [cytoplasm]. PIt7ir, periplasmatic, no gene assigned.
- phosphate [extracellular] <-> phosphate [periplasm]. hydrogenphosphate diffusion extracellular to periplasm, no gene assigned.
- H+ [cytoplasm] + Diphosphate [cytoplasm] -> H+ [periplasm] + Diphosphate [periplasm]. Diphosphate export via proton symport, periplasmatic, no gene assigned.
- Diphosphate [extracellular] <-> Diphosphate [periplasm]. Diphosphate diffusion extracellular to periplasm, no gene assigned.
- Probenecid Acyl Beta-D-Glucuronide [extracellular] <-> Probenecid Acyl Beta-D-Glucuronide [periplasm]. Probenecid Acyl Beta-D-Glucuronide diffusion extracellular to periplasm, no gene assigned.
- Probenecid [extracellular] <-> Probenecid [periplasm]. Probenecid diffusion extracellular to periplasm, no gene assigned.
- Prontosil Glucuronide [extracellular] <-> Prontosil Glucuronide [periplasm]. Prontosil Glucuronide diffusion extracellular to periplasm, no gene assigned.
- Prontosil [extracellular] <-> Prontosil [periplasm]. Prontosil diffusion extracellular to periplasm, no gene assigned.
- Propranolol Glucuronide [extracellular] <-> Propranolol Glucuronide [periplasm]. Propranolol Glucuronide diffusion extracellular to periplasm, no gene assigned.
- Propranolol [extracellular] <-> Propranolol [periplasm]. Propranolol diffusion extracellular to periplasm, no gene assigned.
- Paroxetine Mii Glucuronide [extracellular] <-> Paroxetine Mii Glucuronide [periplasm]. Paroxetine Mii Glucuronide diffusion extracellular to periplasm, no gene assigned.
- Paroxetine Mii [extracellular] <-> Paroxetine Mii [periplasm]. Paroxetine Mii diffusion extracellular to periplasm, no gene assigned.
- Paroxetine Mi Glucuronide [extracellular] <-> Paroxetine Mi Glucuronide [periplasm]. Paroxetine Mi Glucuronide diffusion extracellular to periplasm, no gene assigned.
- Paroxetine Mi [extracellular] <-> Paroxetine Mi [periplasm]. Paroxetine Mi diffusion extracellular to periplasm, no gene assigned.
- pitavastatin-glucuronide [extracellular] <-> pitavastatin-glucuronide [periplasm]. pitavastatin-glucuronide diffusion extracellular to periplasm, no gene assigned.
- pitavastatin [extracellular] <-> pitavastatin [periplasm]. pitavastatin diffusion extracellular to periplasm, no gene assigned.
- pravastatin glucuronide [extracellular] <-> pravastatin glucuronide [periplasm]. pravastatin glucuronide diffusion extracellular to periplasm, no gene assigned.
- pravastatin [extracellular] <-> pravastatin [periplasm]. pravastatin diffusion extracellular to periplasm, no gene assigned.
- Lactam N-Glucuronide Of R406 [extracellular] <-> Lactam N-Glucuronide Of R406 [periplasm]. Lactam N-Glucuronide Of R406 diffusion extracellular to periplasm, no gene assigned.
- R406 [extracellular] <-> R406 [periplasm]. R406 diffusion extracellular to periplasm, no gene assigned.
- Glucuronide R529 [extracellular] <-> Glucuronide R529 [periplasm]. Glucuronide R529 diffusion extracellular to periplasm, no gene assigned.
- R529 [extracellular] <-> R529 [periplasm]. R529 diffusion extracellular to periplasm, no gene assigned.
- R788 (Fostamatinib) [extracellular] <-> R788 (Fostamatinib) [periplasm]. R788 (Fostamatinib) diffusion extracellular to periplasm, no gene assigned.
- Raffinose [extracellular] <-> Raffinose [periplasm]. Raffinose diffusion extracellular to periplasm, no gene assigned.
- ATP [cytoplasm] + H2O [cytoplasm] + Raffinose [periplasm] -> ADP [cytoplasm] + H+ [cytoplasm] + phosphate [cytoplasm] + Raffinose [cytoplasm]. raffinose transport via ABC system (import), periplasmatic, no gene assigned.
- regorafenib-N-β-glucuronide [extracellular] <-> regorafenib-N-β-glucuronide [periplasm]. regorafenib-N-β-glucuronide diffusion extracellular to periplasm, no gene assigned.
- Regorafenib [extracellular] <-> Regorafenib [periplasm]. Regorafenib diffusion extracellular to periplasm, no gene assigned.
- Repaglinide Acyl-Beta-D-Glucuronide [extracellular] <-> Repaglinide Acyl-Beta-D-Glucuronide [periplasm]. Repaglinide Acyl-Beta-D-Glucuronide diffusion extracellular to periplasm, no gene assigned.
- Repaglinide [extracellular] <-> Repaglinide [periplasm]. Repaglinide diffusion extracellular to periplasm, no gene assigned.
- Riboflavin [extracellular] <-> Riboflavin [periplasm]. Riboflavin diffusion extracellular to periplasm, no gene assigned.
- H+ [periplasm] + Riboflavin [periplasm] <-> H+ [cytoplasm] + Riboflavin [cytoplasm]. riboflavin transport in via proton symport reversible, periplasmatic, no gene assigned.
- SKF 104557 Carbamyl Glucuronide [extracellular] <-> SKF 104557 Carbamyl Glucuronide [periplasm]. SKF 104557 Carbamyl Glucuronide diffusion extracellular to periplasm, no gene assigned.
- SKF 104557 (N-Despropyl Ropinirole) [extracellular] <-> SKF 104557 (N-Despropyl Ropinirole) [periplasm]. SKF 104557  (N-Despropyl Ropinirole) diffusion extracellular to periplasm, no gene assigned.
- SKF 96990 Glucuronide [extracellular] <-> SKF 96990 Glucuronide [periplasm]. SKF 96990 Glucuronide diffusion extracellular to periplasm, no gene assigned.
- SKF 96990 [extracellular] <-> SKF 96990 [periplasm]. SKF 96990 diffusion extracellular to periplasm, no gene assigned.
- SKF 89124 Glucuronide [extracellular] <-> SKF 89124 Glucuronide [periplasm]. SKF 89124 Glucuronide diffusion extracellular to periplasm, no gene assigned.
- Hydroxy Ropinirole [extracellular] <-> Hydroxy Ropinirole [periplasm]. Hydroxy Ropinirole diffusion extracellular to periplasm, no gene assigned.
- rosuvastatin-glucuronide [extracellular] <-> rosuvastatin-glucuronide [periplasm]. rosuvastatin-glucuronide diffusion extracellular to periplasm, no gene assigned.
- rosuvastatin [extracellular] <-> rosuvastatin [periplasm]. rosuvastatin diffusion extracellular to periplasm, no gene assigned.
- Sb-611855 (Intermediate Of M3) [extracellular] <-> Sb-611855 (Intermediate Of M3) [periplasm]. Sb-611855 (Intermediate Of M3) diffusion extracellular to periplasm, no gene assigned.
- Sb_Y (Intermediate Of M4) [extracellular] <-> Sb_Y (Intermediate Of M4) [periplasm]. Sb_Y (Intermediate Of M4) diffusion extracellular to periplasm, no gene assigned.
- SCH 488128 [extracellular] <-> SCH 488128 [periplasm]. SCH 488128 diffusion extracellular to periplasm, no gene assigned.
- SCH 57871 Glucuronide [extracellular] <-> SCH 57871 Glucuronide [periplasm]. SCH 57871 Glucuronide diffusion extracellular to periplasm, no gene assigned.
- SCH 57871 [extracellular] <-> SCH 57871 [periplasm]. SCH 57871 diffusion extracellular to periplasm, no gene assigned.
- Nw 1689 Acyl Glucuronide [extracellular] <-> Nw 1689 Acyl Glucuronide [periplasm]. Nw 1689 Acyl Glucuronide diffusion extracellular to periplasm, no gene assigned.
- Nw 1689 (N-Dealkylated Safinamide) [extracellular] <-> Nw 1689 (N-Dealkylated Safinamide) [periplasm]. Nw 1689 (N-Dealkylated Safinamide) diffusion extracellular to periplasm, no gene assigned.
- Sulfathiazole Glucuronide [extracellular] <-> Sulfathiazole Glucuronide [periplasm]. Sulfathiazole Glucuronide diffusion extracellular to periplasm, no gene assigned.
- Sulfathiazole [extracellular] <-> Sulfathiazole [periplasm]. Sulfathiazole diffusion extracellular to periplasm, no gene assigned.
- Siroheme [extracellular] <-> Siroheme [periplasm]. Siroheme diffusion extracellular to periplasm, no gene assigned.
- ATP [cytoplasm] + H2O [cytoplasm] + Siroheme [periplasm] -> ADP [cytoplasm] + H+ [cytoplasm] + phosphate [cytoplasm] + Siroheme [cytoplasm]. Siroheme transport via ABC system, periplasmatic, no gene assigned.
- simvastatin-acyl-glucuronide [extracellular] <-> simvastatin-acyl-glucuronide [periplasm]. simvastatin-acyl-glucuronide diffusion extracellular to periplasm, no gene assigned.
- 2-Sulfamoylacetylphenol Glucuronide [extracellular] <-> 2-Sulfamoylacetylphenol Glucuronide [periplasm]. 2-Sulfamoylacetylphenol Glucuronide diffusion extracellular to periplasm, no gene assigned.
- 2-Sulfamoylacetylphenol [extracellular] <-> 2-Sulfamoylacetylphenol [periplasm]. 2-Sulfamoylacetylphenol diffusion extracellular to periplasm, no gene assigned.
- simvastatin dihydroxy acid form [extracellular] <-> simvastatin dihydroxy acid form [periplasm]. simvastatin dihydroxy acid form diffusion extracellular to periplasm, no gene assigned.
- SN38 glucuronide [extracellular] <-> SN38 glucuronide [periplasm]. SN38 glucuronide diffusion extracellular to periplasm, no gene assigned.
- SN-38 [extracellular] <-> SN-38 [periplasm]. SN-38 diffusion extracellular to periplasm, no gene assigned.
- sulfate [extracellular] <-> sulfate [periplasm]. sulfate diffusion extracellular to periplasm, no gene assigned.
- H+ [periplasm] + sulfate [periplasm] <-> H+ [cytoplasm] + sulfate [cytoplasm]. sulfate transport in via proton symport, periplasmatic, no gene assigned.
- Spermidine [extracellular] <-> Spermidine [periplasm]. Spermidine diffusion extracellular to periplasm, no gene assigned.
- ATP [cytoplasm] + H2O [cytoplasm] + Spermidine [periplasm] -> ADP [cytoplasm] + H+ [cytoplasm] + phosphate [cytoplasm] + Spermidine [cytoplasm]. spermidine transport via ABC system, periplasmatic (EC 3.6.3.31), no gene assigned.
- Sulfinpyrazone Glucuronide [extracellular] <-> Sulfinpyrazone Glucuronide [periplasm]. Sulfinpyrazone Glucuronide diffusion extracellular to periplasm, no gene assigned.
- Sulfinpyrazone Sulfone Glucuronide [extracellular] <-> Sulfinpyrazone Sulfone Glucuronide [periplasm]. Sulfinpyrazone Sulfone Glucuronide diffusion extracellular to periplasm, no gene assigned.
- Sulfinpyrazone Sulfone [extracellular] <-> Sulfinpyrazone Sulfone [periplasm]. Sulfinpyrazone Sulfone diffusion extracellular to periplasm, no gene assigned.
- Sulfinpyrazone [extracellular] <-> Sulfinpyrazone [periplasm]. Sulfinpyrazone diffusion extracellular to periplasm, no gene assigned.
- Sorivudine [extracellular] <-> Sorivudine [periplasm]. Sorivudine diffusion extracellular to periplasm, no gene assigned.
- H+ [periplasm] + Sorivudine [periplasm] -> H+ [cytoplasm] + Sorivudine [cytoplasm]. Sorivudine transport in via proton symport, periplasmatic, no gene assigned.
- Sitagliptin M3 (Ether Glucuronide Conjugate Of A Hydroxylated Derivative) [extracellular] <-> Sitagliptin M3 (Ether Glucuronide Conjugate Of A Hydroxylated Derivative) [periplasm]. Sitagliptin M3 (Ether Glucuronide Conjugate Of A Hydroxylated Derivative) diffusion extracellular to periplasm, no gene assigned.
- Sitagliptin M4 (N-Carbomyl Glucuronide Conjugate) [extracellular] <-> Sitagliptin M4 (N-Carbomyl Glucuronide Conjugate) [periplasm]. Sitagliptin M4 (N-Carbomyl Glucuronide Conjugate) diffusion extracellular to periplasm, no gene assigned.
- Sitagliptin [extracellular] <-> Sitagliptin [periplasm]. Sitagliptin diffusion extracellular to periplasm, no gene assigned.
- Stachyose [extracellular] <-> Stachyose [periplasm]. Stachyose diffusion extracellular to periplasm, no gene assigned.
- ATP [cytoplasm] + H2O [cytoplasm] + Stachyose [periplasm] -> ADP [cytoplasm] + H+ [cytoplasm] + phosphate [cytoplasm] + Stachyose [cytoplasm]. stachyose transport via ABC system (import), periplasmatic, no gene assigned.
- Succinate [extracellular] <-> Succinate [periplasm]. Succinate diffusion extracellular to periplasm, no gene assigned.
- H+ [periplasm] + Succinate [periplasm] <-> H+ [cytoplasm] + Succinate [cytoplasm]. succinate transport via proton symport, periplasmatic, no gene assigned.
- S-4-Hydroxywarfarin Glucuronate [extracellular] <-> S-4-Hydroxywarfarin Glucuronate [periplasm]. S-4-Hydroxywarfarin Glucuronate diffusion extracellular to periplasm, no gene assigned.
- S-4-Hydroxywarfarin [extracellular] <-> S-4-Hydroxywarfarin [periplasm]. S-4-Hydroxywarfarin diffusion extracellular to periplasm, no gene assigned.
- S-6-Hydroxywarfarin Glucuronate [extracellular] <-> S-6-Hydroxywarfarin Glucuronate [periplasm]. S-6-Hydroxywarfarin Glucuronate diffusion extracellular to periplasm, no gene assigned.
- S-6-Hydroxywarfarin [extracellular] <-> S-6-Hydroxywarfarin [periplasm]. S-6-Hydroxywarfarin diffusion extracellular to periplasm, no gene assigned.
- N-(2-Methyl-3-Chlorophenyl)-Anthranilic Acid [extracellular] <-> N-(2-Methyl-3-Chlorophenyl)-Anthranilic Acid [periplasm]. N-(2-Methyl-3-Chlorophenyl)-Anthranilic Acid diffusion extracellular to periplasm, no gene assigned.
- Taurine [extracellular] <-> Taurine [periplasm]. Taurine diffusion extracellular to periplasm, no gene assigned.
- taurocholate [extracellular] <-> taurocholate [periplasm]. Taurocholate diffusion extracellular to periplasm, no gene assigned.
- taurochenodeoxycholate [extracellular] <-> taurochenodeoxycholate [periplasm]. taurochenodeoxycholate diffusion extracellular to periplasm, no gene assigned.
- Troglitazone Glucuronide [extracellular] <-> Troglitazone Glucuronide [periplasm]. Troglitazone Glucuronide diffusion extracellular to periplasm, no gene assigned.
- Troglitazone [extracellular] <-> Troglitazone [periplasm]. Troglitazone diffusion extracellular to periplasm, no gene assigned.
- thiomethyl-sulphoxide-conjugate-acetaminophen [extracellular] <-> thiomethyl-sulphoxide-conjugate-acetaminophen [periplasm]. thiomethyl-sulphoxide-conjugate-acetaminophen diffusion extracellular to periplasm, no gene assigned.
- Thymidine [extracellular] <-> Thymidine [periplasm]. Thymidine diffusion extracellular to periplasm, no gene assigned.
- H+ [periplasm] + Thymidine [periplasm] <-> H+ [cytoplasm] + Thymidine [cytoplasm]. Thymidine Transport in via Proton Symport Reversible, periplasmatic, no gene assigned.
- Tolfenamic Acid 1A [extracellular] <-> Tolfenamic Acid 1A [periplasm]. Tolfenamic Acid 1A diffusion extracellular to periplasm, no gene assigned.
- Tolfenamic Acid 1B [extracellular] <-> Tolfenamic Acid 1B [periplasm]. Tolfenamic Acid 1B diffusion extracellular to periplasm, no gene assigned.
- Tolfenamic Acid 1X [extracellular] <-> Tolfenamic Acid 1X [periplasm]. Tolfenamic Acid 1X diffusion extracellular to periplasm, no gene assigned.
- Tolfenamic Acid 2A [extracellular] <-> Tolfenamic Acid 2A [periplasm]. Tolfenamic Acid 2A diffusion extracellular to periplasm, no gene assigned.
- Tolfenamic Acid 2 [extracellular] <-> Tolfenamic Acid 2 [periplasm]. Tolfenamic Acid 2 diffusion extracellular to periplasm, no gene assigned.
- Tolfenamic Acid 3 [extracellular] <-> Tolfenamic Acid 3 [periplasm]. Tolfenamic Acid 3 diffusion extracellular to periplasm, no gene assigned.
- Tolfenamic Acid 4 [extracellular] <-> Tolfenamic Acid 4 [periplasm]. Tolfenamic Acid 4 diffusion extracellular to periplasm, no gene assigned.
- N-(2-Hydroxymethyl-3-Chlorophenyl)-Anthranilic Acid [extracellular] <-> N-(2-Hydroxymethyl-3-Chlorophenyl)-Anthranilic Acid [periplasm]. N-(2-Hydroxymethyl-3-Chlorophenyl)-Anthranilic Acid  diffusion extracellular to periplasm, no gene assigned.
- N-(2-Hydroxymethyl-3-Chloro-4-Hydroxyphenyl)-Anthranilic Acid [extracellular] <-> N-(2-Hydroxymethyl-3-Chloro-4-Hydroxyphenyl)-Anthranilic Acid [periplasm]. N-(2-Hydroxymethyl-3-Chloro-4-Hydroxyphenyl)-Anthranilic Acid  diffusion extracellular to periplasm, no gene assigned.
- N-(2-Formyl-3-Chlorophenyl) Anthranilic Acid [extracellular] <-> N-(2-Formyl-3-Chlorophenyl) Anthranilic Acid [periplasm]. N-(2-Formyl-3-Chlorophenyl) Anthranilic Acid  diffusion extracellular to periplasm, no gene assigned.
- Tolfenamic Acid M4A [extracellular] <-> Tolfenamic Acid M4A [periplasm]. Tolfenamic Acid M4A diffusion extracellular to periplasm, no gene assigned.
- N-(2-Methyl-3- Chloro-4-Hydroxyphenyl)-Anthranilic Acid [extracellular] <-> N-(2-Methyl-3- Chloro-4-Hydroxyphenyl)-Anthranilic Acid [periplasm]. N-(2-Methyl-3- Chloro-4-Hydroxyphenyl)-Anthranilic Acid  diffusion extracellular to periplasm, no gene assigned.
- Tolfenamic Acid M5A [extracellular] <-> Tolfenamic Acid M5A [periplasm]. Tolfenamic Acid M5A diffusion extracellular to periplasm, no gene assigned.
- Tolfenamic Acid M5B [extracellular] <-> Tolfenamic Acid M5B [periplasm]. Tolfenamic Acid M5B diffusion extracellular to periplasm, no gene assigned.
- N-(2-Methyl-3-Chloro-5-Hydroxyphenyl)-Anthranilic Acid [extracellular] <-> N-(2-Methyl-3-Chloro-5-Hydroxyphenyl)-Anthranilic Acid [periplasm]. N-(2-Methyl-3-Chloro-5-Hydroxyphenyl)-Anthranilic Acid  diffusion extracellular to periplasm, no gene assigned.
- N-(2-Carboxy-3-Chlorophenyl)-Anthranilic Acid [extracellular] <-> N-(2-Carboxy-3-Chlorophenyl)-Anthranilic Acid [periplasm]. N-(2-Carboxy-3-Chlorophenyl)-Anthranilic Acid  diffusion extracellular to periplasm, no gene assigned.
- N-(2-Methyl-3-Chloro-4-Metoxyphenyl)-Anthranilic Acid [extracellular] <-> N-(2-Methyl-3-Chloro-4-Metoxyphenyl)-Anthranilic Acid [periplasm]. N-(2-Methyl-3-Chloro-4-Metoxyphenyl)-Anthranilic Acid  diffusion extracellular to periplasm, no gene assigned.
- Tolfenamic Acid [extracellular] <-> Tolfenamic Acid [periplasm]. Tolfenamic Acid diffusion extracellular to periplasm, no gene assigned.
- Telmisartan Glucuronide [extracellular] <-> Telmisartan Glucuronide [periplasm]. Telmisartan Glucuronide diffusion extracellular to periplasm, no gene assigned.
- Telmisartan [extracellular] <-> Telmisartan [periplasm]. Telmisartan diffusion extracellular to periplasm, no gene assigned.
- thiomethyl-conjugate-acetaminophen [extracellular] <-> thiomethyl-conjugate-acetaminophen [periplasm]. thiomethyl-conjugate-acetaminophen diffusion extracellular to periplasm, no gene assigned.
- Tolcapone N-Acetyl Amino Glucuronide [extracellular] <-> Tolcapone N-Acetyl Amino Glucuronide [periplasm]. Tolcapone N-Acetyl Amino Glucuronide diffusion extracellular to periplasm, no gene assigned.
- Tolcapone N-Acetyl Amino Metabolite [extracellular] <-> Tolcapone N-Acetyl Amino Metabolite [periplasm]. Tolcapone N-Acetyl Amino Metabolite diffusion extracellular to periplasm, no gene assigned.
- Tolcapone Amine Glucuronide [extracellular] <-> Tolcapone Amine Glucuronide [periplasm]. Tolcapone Amine Glucuronide diffusion extracellular to periplasm, no gene assigned.
- Tolcapone Amine Derivative [extracellular] <-> Tolcapone Amine Derivative [periplasm]. Tolcapone Amine Derivative diffusion extracellular to periplasm, no gene assigned.
- Tolcapone 3-Beta-D-Glucuronide [extracellular] <-> Tolcapone 3-Beta-D-Glucuronide [periplasm]. Tolcapone 3-Beta-D-Glucuronide diffusion extracellular to periplasm, no gene assigned.
- Tolcapone [extracellular] <-> Tolcapone [periplasm]. Tolcapone diffusion extracellular to periplasm, no gene assigned.
- Tempol Hydroxylamine [extracellular] <-> Tempol Hydroxylamine [periplasm]. Tempol Hydroxylamine diffusion extracellular to periplasm, no gene assigned.
- Tempol 1-O-Glucuronide And 4-O-Glucoside [extracellular] <-> Tempol 1-O-Glucuronide And 4-O-Glucoside [periplasm]. Tempol 1-O-Glucuronide And 4-O-Glucoside diffusion extracellular to periplasm, no gene assigned.
- Tempol 4-O-Glucuronide [extracellular] <-> Tempol 4-O-Glucuronide [periplasm]. Tempol 4-O-Glucuronide diffusion extracellular to periplasm, no gene assigned.
- Tempol 4-O-Glucoside [extracellular] <-> Tempol 4-O-Glucoside [periplasm]. Tempol 4-O-Glucoside diffusion extracellular to periplasm, no gene assigned.
- thiomethyl-sulphoxide-acetaminophen-glucuronide [extracellular] <-> thiomethyl-sulphoxide-acetaminophen-glucuronide [periplasm]. thiomethyl-sulphoxide-acetaminophen-glucuronide diffusion extracellular to periplasm, no gene assigned.
- tetradecanoate (n-C14:0) [extracellular] <-> tetradecanoate (n-C14:0) [periplasm]. tetradecanoate (n-C14:0) diffusion extracellular to periplasm, no gene assigned.
- H+ [periplasm] + tetradecanoate (n-C14:0) [periplasm] -> H+ [cytoplasm] + tetradecanoate (n-C14:0) [cytoplasm]. Tetradecanoate transport via proton symport, periplasmatic, no gene assigned.
- uracil [extracellular] <-> uracil [periplasm]. uracil diffusion extracellular to periplasm, no gene assigned.
- H+ [periplasm] + uracil [periplasm] -> H+ [cytoplasm] + uracil [cytoplasm]. uracil transport in via proton symport, periplasmatic, no gene assigned.
- Uridine [extracellular] <-> Uridine [periplasm]. Uridine diffusion extracellular to periplasm, no gene assigned.
- H+ [periplasm] + Uridine [periplasm] <-> H+ [cytoplasm] + Uridine [cytoplasm]. Uridine Transport in via Proton Symport Reversible, periplasmatic, no gene assigned.
- Xanthine [extracellular] <-> Xanthine [periplasm]. Xanthine diffusion extracellular to periplasm, no gene assigned.
- H+ [periplasm] + Xanthine [periplasm] -> H+ [cytoplasm] + Xanthine [cytoplasm]. xanthine transport in via proton symport, periplasmatic, no gene assigned.
- aldehydo-D-xylose [extracellular] <-> aldehydo-D-xylose [periplasm]. aldehydo-D-xylose diffusion extracellular to periplasm, no gene assigned.
- ATP [cytoplasm] + H2O [cytoplasm] + aldehydo-D-xylose [periplasm] -> ADP [cytoplasm] + H+ [cytoplasm] + phosphate [cytoplasm] + aldehydo-D-xylose [cytoplasm]. D-xylose transport via ABC system, periplasmatic, no gene assigned.
- aldehydo-D-xylose [periplasm] <-> aldehydo-D-xylose [cytoplasm]. D-Xylose Reversible Transport, periplasmatic, no gene assigned.
- Zinc [extracellular] <-> Zinc [periplasm]. Zinc diffusion extracellular to periplasm, no gene assigned.
- ATP [cytoplasm] + H2O [cytoplasm] + Zinc [periplasm] -> ADP [cytoplasm] + H+ [cytoplasm] + phosphate [cytoplasm] + Zinc [cytoplasm]. zinc transport via ABC system, periplasmatic (EC 3.6.3.5), no gene assigned.